AGORA2 Bifidobacterium thermophilum RBL67: Exchange/demand reaction
Organism: Bifidobacterium thermophilum RBL67
180 reactions and 104 genes.

- ATP + H2O → ADP + H+ + phosphate in the cytosol. Demand for ATP, Cytosolic, no gene assigned.
- → DNA replication in the cytosol. DNA replication, encoded by g.31452.CDS.692 and unknown gene and g.31452.CDS.224 and g.31452.CDS.1689 and g.31452.CDS.1316 and unknown gene and g.31452.CDS.289 and g.31452.CDS.1764 and g.31452.CDS.227 and g.31452.CDS.452 and g.31452.CDS.425 and g.31452.CDS.828 and g.31452.CDS.66 and g.31452.CDS.1421 and g.31452.CDS.316 and unknown gene and g.31452.CDS.872 and g.31452.CDS.823 and g.31452.CDS.201 and unknown gene and g.31452.CDS.160 and g.31452.CDS.655 and g.31452.CDS.165.
- → Protein biosynthesis in the cytosol. Protein biosynthesis, encoded by g.31452.CDS.212 and g.31452.CDS.1263 and g.31452.CDS.1003 and g.31452.CDS.1448 and g.31452.CDS.1463 and (g.31452.CDS.18 or g.31452.CDS.1597) and g.31452.CDS.864 and g.31452.CDS.146 and unknown gene and g.31452.CDS.1061 and g.31452.CDS.1328 and g.31452.CDS.1375 and g.31452.CDS.1417 and g.31452.CDS.622 and g.31452.CDS.1338 and g.31452.CDS.1349 and g.31452.CDS.469 and g.31452.CDS.1449 and g.31452.CDS.1408 and unknown gene and g.31452.CDS.1649 and g.31452.CDS.1488 and g.31452.CDS.671 and (g.31452.CDS.1821 or g.31452.CDS.563) and g.31452.CDS.1723 and g.31452.CDS.754 and g.31452.CDS.953 and g.31452.CDS.311 and g.31452.CDS.276 and g.31452.CDS.1687 and g.31452.CDS.972 and g.31452.CDS.1366 and g.31452.CDS.1736 and g.31452.CDS.158 and g.31452.CDS.1744 and g.31452.CDS.1493 and g.31452.CDS.1653 and g.31452.CDS.1444 and g.31452.CDS.1023 and g.31452.CDS.565 and (g.31452.CDS.1740 or g.31452.CDS.704) and g.31452.CDS.1666 and g.31452.CDS.1527 and g.31452.CDS.1490 and g.31452.CDS.1768 and g.31452.CDS.777 and g.31452.CDS.1363 and g.31452.CDS.1454 and unknown gene and g.31452.CDS.1745 and g.31452.CDS.1460 and g.31452.CDS.1229 and g.31452.CDS.1540 and g.31452.CDS.1132 and g.31452.CDS.1553 and g.31452.CDS.1010 and g.31452.CDS.1096 and g.31452.CDS.1801 and g.31452.CDS.1196 and g.31452.CDS.1716 and g.31452.CDS.1639 and g.31452.CDS.1809 and g.31452.CDS.1164 and g.31452.CDS.1151 and g.31452.CDS.408 and g.31452.CDS.1552 and g.31452.CDS.1257 and g.31452.CDS.1548 and g.31452.CDS.1369 and g.31452.CDS.1477 and g.31452.CDS.843 and unknown gene and g.31452.CDS.1703 and g.31452.CDS.1052 and g.31452.CDS.1186 and (g.31452.CDS.782 or g.31452.CDS.183) and g.31452.CDS.1385.
- → RNA transcription in the cytosol. RNA transcription, encoded by unknown gene and g.31452.CDS.724 and unknown gene and g.31452.CDS.1093 and g.31452.CDS.178 and g.31452.CDS.1324 and g.31452.CDS.1586 and unknown genes and g.31452.CDS.829 and g.31452.CDS.962 and g.31452.CDS.498.
Boundary reactions, cytosol, leaves the system: 5-Methylthio-D-ribose; Sodium; L-homocysteine; KDO(2)-lipid IV(A) with laurate; teichuronic acid (GlcA + GalNac, 45 repeating unit); [ThiS protein].
Boundary reactions, cytosol, both ways: 4,5-dihydroxy-2,3-pentanedione; Produced biomass; Peptidoglycan polymer (n-1 subunits); Reduced glutathione; Menaquinone 7; Menaquinone 8; Protoheme; Ubiquinone-8; Siroheme; Thiocarboxy-[ThiS protein].
Boundary reactions, extracellular space, both ways: 2-Demethylmenaquinone 8; L-dopa; 4-Aminobenzoate; 4-Amino-5-hydroxymethyl-2-methylpyrimidine; 5-hydroxy-L-tryptophan; chenodeoxycholate; L-cysteate(1-); Tyr-194 of apo-glycogenin protein (primer for glycogen synthesis); Acetate; Acetaldehyde; N-acetyl-D-glucosamine; Adenine; Adenosylcobalamin; L-alanine; L-alanyl-L-aspartate; L-alanyl-L-glutamine; L-alanyl-L-glutamate; L-alanylglycine; L-alanyl-L-histidine; L-alanyl-L-leucine; L-alanyl-L-threonine; Amylopectin, 900 repeat units; amylose (n=300 repeat units, alpha-1,4-glc); L-arabinose; Arabinotriose; Arbutin; L-arginine; L-asparagine; L-aspartate; Biotin; butanesulfonate; calcium(2+); Cadmium; L-cysteinylglycine; Chitin; Cholate; Citrate; Chloride; Carbon dioxide; Co2+; Cu2+; L-cysteine; Dextrin; glycochenodeoxycholate; 1,4-Dihydroxy-2-naphthoate; Dopamine; ethanesulfonate; Ethanol; Fe2+; Fe3+; Folate; Formate; D-Fructose; Fumarate; D-Galactose; D-Galactosamine; galactitol; D-Glucosamine; glycocholate; D-glucose; L-glutamate; Glycine; Glycyl-L-asparagine; Glycyl-L-aspartate; Glycerol; Gly-Cys; Glycyl-L-glutamine; Glycyl-L-glutamate; glycogen, structure 2 (glycogenin-1,6-{7[1,4-Glc], 4[1,4-Glc]}); glycogen, structure 4 (glycogenin-1,6-{2[1,4-Glc], [1,4-Glc]}); glycogen, structure 5 (glycogenin-2[1,4-Glc]); Glycylleucine; Glycyl-L-methionine; Glycylphenylalanine; Glycylproline; Glycyl-L-tyrosine; Guanine; proton; Water; Hydrogen sulfide; hexanesulfonate; Hg2+; L-histidine; Hypoxanthine; L-isoleucine; Isethionic acid; potassium; D-lactate; L-lactate; Lactulose; Lactose; L-leucine; L-lysine; Maltose; Maltohexaose; maltotriose; D-Mannose; mannotriose (beta-1,4); Melibiose; D-Methionine; L-methionine; L-methionyl-L-alanine; L-Methionine Sulfoxide; magnesium; Mn2+; D-Mannitol; 3-(n-Morpholino)Propanesulfonic Acid; Menaquinone 8; methanesulfonate; Sodium; Nicotinate; Ammonium; Nitrate; O2; octadecanoate (n-C18:0); Orotate; Lead; L-phenylalanine; hydrogenphosphate; (R)-Pantothenate; L-proline; Putrescine; pullulan (n=1200 repeat units, alpha-1,4 and alph-1,6 bounds); Pyridoxamine; Pyridoxal; Pyridoxine; Ubiquinone-8; R406; R788 (Fostamatinib); Raffinose; D-ribose; Riboflavin; Salicin; D-glucitol; L-serine; Siroheme; sulfate; Spermidine; Serotonin; starch, structure 1 (1,6-{7[1,4-Glc], 4[1,4-Glc]}); starch, structure 2 (1,6-{2[1,4-Glc], [1,4-Glc]}); Stachyose; Succinate; Sucrose; sulfoacetate; Taurine; taurocholate; taurochenodeoxycholate; Thiamin; L-threonine.
Boundary reactions, extracellular space, both ways: Trehalose; L-tryptophan; Tryptamine; thiosulfate(2-); L-tyrosine; uracil; Urea; L-valine; Xanthine; Zinc.